A KEGG organism pathway
Organism: Bradyrhizobium canariense (Prokaryotes > Bacteria > Alphaproteobacteria > Bradyrhizobium)
Genes are placed on KEGG's reference pathway by orthology. The organism may not use every step.

[Reaction sequence 1]
1) 3-Phospho-D-glycerate => 3-Phosphonooxypyruvate. 3-Phospho-D-glycerate + NAD+ <=> 3-Phosphonooxypyruvate + NADH + H+ (R01513, EC 1.1.1.95). Catalysed by D-3-phosphoglycerate dehydrogenase / 2-oxoglutarate reductase: BcanWSM471_13890, BcanWSM471_15180, BcanWSM471_20610, BcanWSM471_28750, BcanWSM471_30820, serA (BcanWSM471_32430), serA (BcanWSM471_34980).
2) 3-Phosphonooxypyruvate => O-Phospho-L-serine. O-Phospho-L-serine + 2-Oxoglutarate <=> 3-Phosphonooxypyruvate + L-Glutamate (R04173, EC 2.6.1.52). Catalysed by phosphoserine aminotransferase: BcanWSM471_32435.
3) O-Phospho-L-serine => L-Serine. O-Phospho-L-serine + H2O <=> L-Serine + Orthophosphate (R00582, EC 3.1.3.3). Catalysed by phosphoserine phosphatase: serB (BcanWSM471_28505).

[Reaction sequence 2 (genes listed for only part of it)]
1) Glycine => L-Serine. 5,10-Methylenetetrahydrofolate + Glycine + H2O <=> Tetrahydrofolate + L-Serine (R00945, EC 2.1.2.1). Catalysed by glycine hydroxymethyltransferase: BcanWSM471_22425.
2) L-Serine => Hydroxypyruvate. L-Serine + Glyoxylate <=> Hydroxypyruvate + Glycine (R00588, EC 2.6.1.45). Catalysed by alanine-glyoxylate transaminase / serine-glyoxylate transaminase / serine-pyruvate transaminase: BcanWSM471_02395, BcanWSM471_26725.
3) Hydroxypyruvate => D-Glycerate. Reaction R01388. No gene is listed for this step.
4) D-Glycerate => 2-Phospho-D-glycerate. D-Glycerate + ATP <=> 2-Phospho-D-glycerate + ADP (R08572, EC 2.7.1.165). Catalysed by glycerate 2-kinase: BcanWSM471_05780.
5) 2-Phospho-D-glycerate <=> Phosphoenolpyruvate. 2-Phospho-D-glycerate <=> Phosphoenolpyruvate + H2O (R00658, EC 4.2.1.11). Catalysed by enolase 1/2/3: eno (BcanWSM471_21435).
6) Phosphoenolpyruvate => Oxaloacetate. Orthophosphate + Oxaloacetate <=> H2O + Phosphoenolpyruvate + CO2 (R00345, EC 4.1.1.31). Catalysed by phosphoenolpyruvate carboxylase: ppc (BcanWSM471_14060).
7) Oxaloacetate => (S)-Malate. (S)-Malate + NAD+ <=> Oxaloacetate + NADH + H+ (R00342, EC 1.1.1.37). Catalysed by malate dehydrogenase: mdh (BcanWSM471_02045).
8) (S)-Malate => L-Malyl-CoA. Reaction R01256. No gene is listed for this step.
9) L-Malyl-CoA => Glyoxylate. L-Malyl-CoA <=> Acetyl-CoA + Glyoxylate (R00473, EC 4.1.3.24). Catalysed by malyl-CoA/(S)-citramalyl-CoA lyase: BcanWSM471_32370.
10) Glyoxylate => Glycine. Reaction R00588 (BcanWSM471_02395, BcanWSM471_26725), as in step 2 of reaction sequence 2.

[Reaction sequence 3 (genes listed for only part of it)]
1) Formaldehyde => Glycerone. Reaction R01440. No gene is listed for this step.
2) Glycerone => Glycerone phosphate. Reaction R01011. No gene is listed for this step.
3) Glycerone phosphate <=> D-Fructose 1,6-bisphosphate. D-Fructose 1,6-bisphosphate <=> Glycerone phosphate + D-Glyceraldehyde 3-phosphate (R01068, EC 4.1.2.13). Catalysed by fructose-bisphosphate aldolase, class I: BcanWSM471_06405; fructose-bisphosphate aldolase, class II: fba (BcanWSM471_06410), fba (BcanWSM471_12025).
4) D-Fructose 1,6-bisphosphate => D-Fructose 6-phosphate. D-Fructose 1,6-bisphosphate + H2O <=> D-Fructose 6-phosphate + Orthophosphate (R00762, EC 3.1.3.11). Catalysed by fructose-1,6-bisphosphatase I: BcanWSM471_12010; fructose-1,6-bisphosphatase II / sedoheptulose-1,7-bisphosphatase: glpX (BcanWSM471_19125).

[Further reactions]
Acetate <=> Acetyl phosphate. ATP + Acetate <=> ADP + Acetyl phosphate (R00315, EC 2.7.2.1). Catalysed by acetate kinase: BcanWSM471_11660, BcanWSM471_19400, BcanWSM471_28105.
Acetyl phosphate <=> Acetyl-CoA. Acetyl-CoA + Orthophosphate <=> CoA + Acetyl phosphate (R00230, EC 2.3.1.8). Catalysed by phosphate acetyltransferase: BcanWSM471_19395.
Acetate <=> Acetyl-CoA. ATP + Acetate + CoA <=> AMP + Diphosphate + Acetyl-CoA (R00235, EC 6.2.1.1). Catalysed by acetyl-CoA synthetase: acs (BcanWSM471_01475), BcanWSM471_17165, BcanWSM471_32265.
(2R)-3-Sulfolactate => 3-Sulfopyruvate. (2R)-3-Sulfolactate + NAD+ <=> 3-Sulfopyruvate + NADH + H+ (R07136, EC 1.1.1.37). Catalysed by malate dehydrogenase: mdh.
Methanol => Formaldehyde. Methanol + 2 Ferricytochrome cL <=> Formaldehyde + 2 Ferrocytochrome cL + 2 H+ (R01146, EC 1.1.2.10). Catalysed by lanthanide-dependent methanol dehydrogenase: BcanWSM471_27575, BcanWSM471_28005.
L-Serine => 5,10-Methylenetetrahydromethanopterin. L-Serine + 5,6,7,8-Tetrahydromethanopterin <=> 5,10-Methylenetetrahydromethanopterin + Glycine + H2O (R09099, EC 2.1.2.1). Catalysed by glycine hydroxymethyltransferase: BcanWSM471_22425.
2-Phospho-D-glycerate <=> 3-Phospho-D-glycerate (R01518, EC 5.4.2.11). Catalysed by 2,3-bisphosphoglycerate-dependent phosphoglycerate mutase: BcanWSM471_00940.
Formate => CO2. Formate + NAD+ <=> H+ + CO2 + NADH (R00519, EC 1.17.1.9). Catalysed by formate dehydrogenase major subunit: fdhF (BcanWSM471_09750), fdhF (BcanWSM471_14975); formate dehydrogenase iron-sulfur subunit: BcanWSM471_14980; formate dehydrogenase subunit delta: BcanWSM471_14965; formate dehydrogenase subunit gamma: BcanWSM471_14985; formate dehydrogenase beta subunit: BcanWSM471_09745.
Formaldehyde <=> S-(Hydroxymethyl)glutathione. Glutathione + Formaldehyde <=> S-(Hydroxymethyl)glutathione (R06982, EC 4.4.1.22). Catalysed by S-(hydroxymethyl)glutathione synthase: gfa (BcanWSM471_27590).
S-(Hydroxymethyl)glutathione => S-Formylglutathione. S-(Hydroxymethyl)glutathione + NAD+ <=> S-Formylglutathione + NADH + H+ (R06983, EC 1.1.1.284). Catalysed by S-(hydroxymethyl)glutathione dehydrogenase / alcohol dehydrogenase: BcanWSM471_05415, BcanWSM471_27585.
S-Formylglutathione => Formate. S-Formylglutathione + H2O <=> Formate + Glutathione (R00527, EC 3.1.2.12). Catalysed by S-formylglutathione hydrolase: fghA (BcanWSM471_27435).

Name of this pathway: Methane metabolism - Bradyrhizobium canariense
KEGG pathway bcan00680
Class: Metabolism > Energy metabolism

[Modules complete in this genome]
Serine biosynthesis, glycerate-3P => serine (M00020)
